A KEGG organism pathway
Organism: Sphingomonas abietis (Prokaryotes > Bacteria > Alphaproteobacteria > Sphingomonas)
Projected from a reference pathway through KEGG orthologs, so not all of it need apply to this organism.

Reaction sequence 1 (genes listed for only part of it)
1) Tetrahydrofolate <=> 5,10-Methylenetetrahydrofolate. 5,10-Methylenetetrahydrofolate + Glycine + H2O <=> Tetrahydrofolate + L-Serine (R00945, EC 2.1.2.1). Catalysed by glycine hydroxymethyltransferase: PBT88_05165.
2) 5,10-Methylenetetrahydrofolate <=> 5,10-Methenyltetrahydrofolate. 5,10-Methylenetetrahydrofolate + NADP+ <=> 5,10-Methenyltetrahydrofolate + NADPH (R01220, EC 1.5.1.5). Catalysed by methylenetetrahydrofolate dehydrogenase (NADP+) / methenyltetrahydrofolate cyclohydrolase: folD (PBT88_00615).
3) 5,10-Methenyltetrahydrofolate <=> 10-Formyltetrahydrofolate. 5,10-Methenyltetrahydrofolate + H2O <=> 10-Formyltetrahydrofolate + H+ (R01655, EC 3.5.4.9). Catalysed by methylenetetrahydrofolate dehydrogenase (NADP+) / methenyltetrahydrofolate cyclohydrolase: folD.
4) 10-Formyltetrahydrofolate <=> Tetrahydrofolate. Reaction R00943. No gene is listed for this step.

Reaction sequence 2 (genes listed for only part of it)
1) L-Methionine => S-Adenosyl-L-methionine. Orthophosphate + Diphosphate + S-Adenosyl-L-methionine <=> ATP + L-Methionine + H2O (R00177, EC 2.5.1.6). Catalysed by S-adenosylmethionine synthetase: metK (PBT88_17205).
2) S-Adenosyl-L-methionine => S-Adenosyl-L-homocysteine. S-Adenosyl-L-methionine + DNA cytosine <=> S-Adenosyl-L-homocysteine + 5-Methylcytosine in DNA (R04858, EC 2.1.1.37). Catalysed by DNA (cytosine-5)-methyltransferase 1: PBT88_07540.
3) S-Adenosyl-L-homocysteine => L-Homocysteine. S-Adenosyl-L-homocysteine + H2O <=> Adenosine + L-Homocysteine (R00192, EC 3.13.2.1). Catalysed by adenosylhomocysteinase: ahcY (PBT88_14630).
4) L-Serine + L-Homocysteine => L-Cystathionine. Reaction R01290. No gene is listed for this step.

Further reactions
- 5-Methyltetrahydrofolate <=> Tetrahydrofolate. 5-Methyltetrahydrofolate + L-Homocysteine <=> Tetrahydrofolate + L-Methionine (R00946, EC 2.1.1.13). Catalysed by 5-methyltetrahydrofolate--homocysteine methyltransferase: PBT88_05425, metH (PBT88_05430).
- Tetrahydrofolate <=> 5,10-Methylenetetrahydrofolate. [Protein]-S8-aminomethyldihydrolipoyllysine + Tetrahydrofolate <=> Dihydrolipoylprotein + 5,10-Methylenetetrahydrofolate + Ammonia (R04125, EC 2.1.2.10). Catalysed by glycine cleavage system T protein (aminomethyltransferase): gcvT (PBT88_05070).
- 5,10-Methylenetetrahydrofolate <=> Dihydrofolate. dUMP + 5,10-Methylenetetrahydrofolate <=> Dihydrofolate + dTMP (R02101, EC 2.1.1.45). Catalysed by thymidylate synthase: PBT88_03055.
- Dihydrofolate <=> Tetrahydrofolate. Tetrahydrofolate + NAD+ <=> Dihydrofolate + NADH + H+ (R00936, EC 1.5.1.3). Catalysed by dihydrofolate reductase: PBT88_03050.
- Dihydrofolate <=> Tetrahydrofolate. Tetrahydrofolate + NADP+ <=> Dihydrofolate + NADPH + H+ (R00939, EC 1.5.1.3). Catalysed by dihydrofolate reductase: PBT88_03050.
- 5,10-Methylenetetrahydrofolate => 5-Methyltetrahydrofolate. 5-Methyltetrahydrofolate + NAD+ <=> 5,10-Methylenetetrahydrofolate + NADH + H+ (R07168, EC 1.5.1.54). Catalysed by methylenetetrahydrofolate reductase (NADH): metF (PBT88_05420).
- 5,10-Methenyltetrahydrofolate => Folinic acid. Folinic acid <=> 5,10-Methenyltetrahydrofolate + H2O (R02300, EC 2.1.2.10). Catalysed by glycine cleavage system T protein (aminomethyltransferase): gcvT.
- Folinic acid => 5,10-Methenyltetrahydrofolate. ATP + Folinic acid + H+ <=> ADP + Orthophosphate + 5,10-Methenyltetrahydrofolate (R02301, EC 6.3.3.2). Catalysed by 5-formyltetrahydrofolate cyclo-ligase: PBT88_05735.
- 10-Formyltetrahydrofolate => Tetrahydrofolate. 10-Formyltetrahydrofolate + H2O <=> Formate + Tetrahydrofolate (R00944, EC 3.5.1.10). Catalysed by formyltetrahydrofolate deformylase: purU (PBT88_05630).
- 10-Formyltetrahydrofolate <=> Tetrahydrofolate. 10-Formyltetrahydrofolate + 1-(5'-Phosphoribosyl)-5-amino-4-imidazolecarboxamide <=> Tetrahydrofolate + 1-(5'-Phosphoribosyl)-5-formamido-4-imidazolecarboxamide (R04560, EC 2.1.2.3). Catalysed by phosphoribosylaminoimidazolecarboxamide formyltransferase / IMP cyclohydrolase: purH (PBT88_20535).
- Folate => Tetrahydrofolate. Tetrahydrofolate + 2 NAD+ <=> Folate + 2 NADH + 2 H+ (R00937, EC 1.5.1.3). Catalysed by dihydrofolate reductase: PBT88_03050.
- Folate => Tetrahydrofolate. Tetrahydrofolate + 2 NADP+ <=> Folate + 2 NADPH + 2 H+ (R00940, EC 1.5.1.3). Catalysed by dihydrofolate reductase: PBT88_03050.
- Folate <=> Dihydrofolate. Dihydrofolate + NAD+ <=> Folate + NADH + H+ (R02235, EC 1.5.1.3). Catalysed by dihydrofolate reductase: PBT88_03050.
- Folate <=> Dihydrofolate. Dihydrofolate + NADP+ <=> Folate + NADPH + H+ (R02236, EC 1.5.1.3). Catalysed by dihydrofolate reductase: PBT88_03050.

Other genes on the map
- gcvPA (PBT88_05085): aminomethyl-transferring glycine dehydrogenase subunit GcvPA [K00282; EC 1.4.4.2]
- gcvPB (PBT88_05090): aminomethyl-transferring glycine dehydrogenase subunit GcvPB [K00283; EC 1.4.4.2]
- lpdA (PBT88_04090): dihydrolipoyl dehydrogenase [K00382; EC 1.8.1.4]
- lpdA (PBT88_05335): dihydrolipoyl dehydrogenase [K00382; EC 1.8.1.4]
- PBT88_14410: dihydrolipoyl dehydrogenase [K00382; EC 1.8.1.4]
- gcvH (PBT88_05075): glycine cleavage system protein GcvH [K02437]

Name of this pathway: One carbon pool by folate - Sphingomonas abietis
KEGG pathway sabi00670
Class: Metabolism > Metabolism of cofactors and vitamins

Modules complete in this genome
- Tetrahydrofolate biosynthesis, GTP => THF (M00126)
- Glycine cleavage system (M00621)
